Pathway: Carbon fixation pathways in prokaryotes - Streptococcus chenjunshii
KEGG pathway schj00720
Organism: Streptococcus chenjunshii (Prokaryotes > Bacteria > Bacilli > Streptococcus)
The steps and any description are KEGG's general ones. This genome's genes are matched to them by orthology.
Only part of this genome's gene assignments is listed here.
Class: Metabolism > Energy metabolism

[Reactions]
  Acetyl-CoA => Malonyl-CoA. ATP + Acetyl-CoA + HCO3- <=> ADP + Orthophosphate + Malonyl-CoA (R00742, EC 6.4.1.2). Catalysed by acetyl-CoA carboxylase, biotin carboxylase subunit: accC (DDV21_010535).
  Acetoacetyl-CoA => Acetyl-CoA. 2 Acetyl-CoA <=> CoA + Acetoacetyl-CoA (R00238, EC 2.3.1.9). Catalysed by acetyl-CoA C-acetyltransferase: DDV21_003880.
  Formate + Tetrahydrofolate => 10-Formyltetrahydrofolate. Tetrahydrofolate + Formate + ATP <=> ADP + Orthophosphate + 10-Formyltetrahydrofolate (R00943, EC 6.3.4.3). Catalysed by formate--tetrahydrofolate ligase: DDV21_006080.
  Acetyl-CoA <=> Acetyl phosphate. Acetyl-CoA + Orthophosphate <=> CoA + Acetyl phosphate (R00230, EC 2.3.1.8). Catalysed by phosphate acetyltransferase: pta (DDV21_005945).

[Modules complete in this genome]
  Phosphate acetyltransferase-acetate kinase pathway, acetyl-CoA => acetate (M00579)
